EMBL GEMs Nitrobacter vulgaris Ab1: Energy Metabolism
Organism: Nitrobacter vulgaris Ab1
3 reactions and 2 genes.
The model file names no subsystems; reactions are grouped by the subsystem or pathway that their identifiers have in BiGG, VMH, KEGG or MetaCyc, so a group may be only a fragment of its pathway.

- 3 H+ [cytosol] + NADH [cytosol] + Ubiquinone [cytosol] => NAD+ [cytosol] + 2 H+ [extracellular space] + Ubiquinol [cytosol]. NADH dehydrogenase, encoded by WP_079447947.1.
- Ferrocytochrome c C42H53FeN8O6S2 + Ferricytochrome c <=> Ferricytochrome b + Ferrocytochrome C in the cytosol. Cytochrome b Cytochrome c electron transfer, encoded by WP_079445323.1.
- Menaquinol 8 [cytosol] + 2 Ferricytochrome b [cytosol] => Menaquinone 8 [cytosol] + 2 H+ [periplasm] + 2 Ferrocytochrome c C42H53FeN8O6S2 [cytosol]. Cytochrome b Menaquinone oxidoreductase, no gene assigned.